Biotin biosynthesis in Butyricimonas faecalis

Class: Cofactor biosynthesis. Proteins placed by automatic annotation (unreviewed entries).

Sub-pathway: 7,8-diaminononanoate from 8-amino-7-oxononanoate (SAM route)
Step 1 of 1: adenosylmethionine--8-amino-7-oxononanoate transaminase (EC 2.6.1.62). Genes: bioA (D8S85_03475, A0A3S9VQC2)
  (8S)-8-amino-7-oxononanoate + S-adenosyl-L-methionine = S-adenosyl-4-methylsulfanyl-2-oxobutanoate + (7R,8S)-7,8-diammoniononanoate [RHEA:16861]

Sub-pathway: biotin from 7,8-diaminononanoate
Step 1 of 2: dethiobiotin synthase (EC 6.3.3.3). Genes: bioD (D8S85_03455, A0A3Q9INY3)
  (7R,8S)-7,8-diammoniononanoate + CO2 + ATP = (4R,5S)-dethiobiotin + ADP + phosphate + 3 H(+) [RHEA:15805]
  (7R,8S)-8-amino-7-(carboxyamino)nonanoate + ATP = (4R,5S)-dethiobiotin + ADP + phosphate + H(+) [RHEA:63684]
Step 2 of 2: biotin synthase (EC 2.8.1.6). Genes: bioB (D8S85_03480, A0A3Q9IWX6)
  (4R,5S)-dethiobiotin + (sulfur carrier)-SH + 2 reduced [2Fe-2S]-[ferredoxin] + 2 S-adenosyl-L-methionine = (sulfur carrier)-H + biotin + 2 5'-deoxyadenosine + 2 L-methionine + 2 oxidized [2Fe-2S]-[ferredoxin] [RHEA:22060]

Not placed at a step:
Member: malonyl-[acyl-carrier protein] O-methyltransferase (EC 2.1.1.197). Genes: bioC (D8S85_03460, A0A3Q9IM23)
  malonyl-[ACP] + S-adenosyl-L-methionine = malonyl-[ACP] methyl ester + S-adenosyl-L-homocysteine [RHEA:17105]
